Organism: Halorhodospira halophila SL1, genome GCF_000015585.1 (Gammaproteobacteria); 2 of 7 orthologous groups of one pathway present.

- PncA, Ureidoacrylate amidohydrolase (COG1335; EC 3.5.1.110): HHAL_RS08785 (WP_011814530.1, 216 aa)
  (1) (Z)-3-ureidoacrylate + H2O + H(+) = (Z)-3-aminoacrylate + NH4(+) + CO2. (2) (Z)-2-methylureidoacrylate + H2O + H(+) = (Z)-2-methylaminoacrylate + NH4(+) + CO2
- RidA, Enamine deaminase RidA (COG0251; EC 3.5.99.10): HHAL_RS04935 (WP_011813767.1, 130 aa)
  (1) 2-iminobutanoate + H2O = 2-oxobutanoate + NH4(+). (2) 2-iminopropanoate + H2O = pyruvate + NH4(+)
Not found in this genome: SsuD (COG2141), NfnB (COG0778), YdfG (COG4221), RutF (COG1853), UraA (COG2233)

Pathway or system: Pyrimidine degradation.
